Pathway: Pantothenate and CoA biosynthesis - Bacillus sp. Y1
KEGG pathway bacq00770
Organism: Bacillus sp. Y1 (Prokaryotes > Bacteria > Bacilli > Bacillus)
The steps and any description are KEGG's general ones. This genome's genes are matched to them by orthology.
Class: Metabolism > Metabolism of cofactors and vitamins

Pantothenate biosynthesis, valine/L-aspartate => pantothenate (module M00119, complete in this genome)
(1) L-Valine <=> 3-Methyl-2-oxobutanoic acid. L-Valine + 2-Oxoglutarate <=> 3-Methyl-2-oxobutanoic acid + L-Glutamate (R01214, EC 2.6.1.42). Catalysed by branched-chain amino acid aminotransferase: ilvE (DOE78_18135).
(2) 3-Methyl-2-oxobutanoic acid => 2-Dehydropantoate. 5,10-Methylenetetrahydrofolate + 3-Methyl-2-oxobutanoic acid + H2O <=> Tetrahydrofolate + 2-Dehydropantoate (R01226, EC 2.1.2.11). Catalysed by 3-methyl-2-oxobutanoate hydroxymethyltransferase: panB (DOE78_15950).
(3) 2-Dehydropantoate <=> (R)-Pantoate. (R)-Pantoate + NADP+ <=> 2-Dehydropantoate + NADPH + H+ (R02472, EC 1.1.1.169). Catalysed by 2-dehydropantoate 2-reductase: DOE78_07655.
(4) New starting compound: L-Aspartate => beta-Alanine. L-Aspartate <=> beta-Alanine + CO2 (R00489, EC 4.1.1.11). Catalysed by aspartate 1-decarboxylase: panD (DOE78_15940).
(5) (R)-Pantoate + beta-Alanine => Pantothenate. ATP + (R)-Pantoate + beta-Alanine <=> AMP + Diphosphate + Pantothenate (R02473, EC 6.3.2.1). Catalysed by pantoate--beta-alanine ligase: DOE78_15945.

Coenzyme A biosynthesis, pantothenate => CoA (module M00120, complete in this genome)
(1) Pantothenate => D-4'-Phosphopantothenate. ATP + Pantothenate <=> ADP + D-4'-Phosphopantothenate (R03018, EC 2.7.1.33). Catalysed by type III pantothenate kinase: DOE78_00410.
(2) D-4'-Phosphopantothenate => (R)-4'-Phosphopantothenoyl-L-cysteine. CTP + D-4'-Phosphopantothenate + L-Cysteine <=> CMP + Diphosphate + (R)-4'-Phosphopantothenoyl-L-cysteine (R04231, EC 6.3.2.5). Catalysed by phosphopantothenoylcysteine decarboxylase / phosphopantothenate---cysteine ligase: coaBC (DOE78_07910).
(3) (R)-4'-Phosphopantothenoyl-L-cysteine => Pantetheine 4'-phosphate. (R)-4'-Phosphopantothenoyl-L-cysteine <=> Pantetheine 4'-phosphate + CO2 (R03269, EC 4.1.1.36). Catalysed by phosphopantothenoylcysteine decarboxylase / phosphopantothenate---cysteine ligase: coaBC.
(4) Pantetheine 4'-phosphate <=> Dephospho-CoA. ATP + Pantetheine 4'-phosphate <=> Diphosphate + Dephospho-CoA (R03035, EC 2.7.7.3). Catalysed by pantetheine-phosphate adenylyltransferase: DOE78_07590.
(5) Dephospho-CoA => CoA. ATP + Dephospho-CoA <=> ADP + CoA (R00130, EC 2.7.1.24). Catalysed by dephospho-CoA kinase: DOE78_18400.

Pyrimidine degradation, uracil => beta-alanine, thymine => 3-aminoisobutanoate (module M00046, complete in this genome)
(1) Uracil <=> 5,6-Dihydrouracil. 5,6-Dihydrouracil + NAD+ <=> Uracil + NADH + H+ (R00977, EC 1.3.1.1). Catalysed by dihydropyrimidine dehydrogenase (NAD+) subunit PreT: DOE78_13230; dihydropyrimidine dehydrogenase (NAD+) subunit PreA: DOE78_13235.
(2) 5,6-Dihydrouracil => 3-Ureidopropionate. 5,6-Dihydrouracil + H2O <=> 3-Ureidopropionate (R02269, EC 3.5.2.2). Catalysed by dihydropyrimidinase: hydA (DOE78_13240).
(3) 3-Ureidopropionate => beta-Alanine. 3-Ureidopropionate + H2O <=> beta-Alanine + CO2 + Ammonia (R00905, EC 3.5.1.6). Catalysed by beta-ureidopropionase: DOE78_13225; beta-ureidopropionase / N-carbamoyl-L-amino-acid hydrolase: DOE78_13275.
(4) New starting compound: Thymine => (R)-5,6-Dihydrothymine. (R)-5,6-Dihydrothymine + NAD+ <=> Thymine + NADH + H+ (R11026, EC 1.3.1.1). Catalysed by dihydropyrimidine dehydrogenase (NAD+) subunit PreT: DOE78_13230; dihydropyrimidine dehydrogenase (NAD+) subunit PreA: DOE78_13235.
(5) (R)-5,6-Dihydrothymine => (R)-3-Ureidoisobutyrate. (R)-5,6-Dihydrothymine + H2O <=> (R)-3-Ureidoisobutyrate (R03055, EC 3.5.2.2). Catalysed by dihydropyrimidinase: hydA.
(6) (R)-3-Ureidoisobutyrate => (R)-3-Amino-2-methylpropanoate. (R)-3-Ureidoisobutyrate + H2O <=> (R)-3-Amino-2-methylpropanoate + CO2 + Ammonia (R04666, EC 3.5.1.6). Catalysed by beta-ureidopropionase: DOE78_13225; beta-ureidopropionase / N-carbamoyl-L-amino-acid hydrolase: DOE78_13275.

Further reactions
- 3-Aminopropanal => beta-Alanine. 3-Aminopropanal + NAD+ + H2O <=> beta-Alanine + NADH + H+ (R00904, EC 1.2.1.3). Catalysed by aldehyde dehydrogenase (NAD+): DOE78_08980, DOE78_10560, DOE78_11680, DOE78_14500.
- CoA + Apo-[acyl-carrier protein] => Acyl-carrier protein + Adenosine 3',5'-bisphosphate. CoA + Apo-[acyl-carrier protein] <=> Adenosine 3',5'-bisphosphate + Acyl-carrier protein (R01625, EC 2.7.8.7). Catalysed by holo-[acyl-carrier protein] synthase: DOE78_01320.
- Pyruvate => (S)-2-Acetolactate. (S)-2-Acetolactate + CO2 <=> 2 Pyruvate (R00226, EC 2.2.1.6). Catalysed by acetolactate synthase I/II/III large subunit: DOE78_14160, DOE78_18130; acetolactate synthase I/III small subunit: DOE78_18125.
- (S)-2-Acetolactate => (R)-2,3-Dihydroxy-3-methylbutanoate. (R)-2,3-Dihydroxy-3-methylbutanoate + NADP+ <=> (S)-2-Acetolactate + NADPH + H+ (R04439, EC 1.1.1.86). Catalysed by ketol-acid reductoisomerase: DOE78_18120.
- (R)-2,3-Dihydroxy-3-methylbutanoate => 3-Methyl-2-oxobutanoic acid. (R)-2,3-Dihydroxy-3-methylbutanoate <=> 3-Methyl-2-oxobutanoic acid + H2O (R04441, EC 4.2.1.9). Catalysed by dihydroxy-acid dehydratase: ilvD (DOE78_21350).
- Pantetheine => Pantetheine 4'-phosphate. ATP + Pantetheine <=> ADP + Pantetheine 4'-phosphate (R02971, EC 2.7.1.33). Catalysed by type III pantothenate kinase: DOE78_00410.
- N-((R)-Pantothenoyl)-L-cysteine => (R)-4'-Phosphopantothenoyl-L-cysteine. ATP + N-((R)-Pantothenoyl)-L-cysteine <=> ADP + (R)-4'-Phosphopantothenoyl-L-cysteine (R04391, EC 2.7.1.33). Catalysed by type III pantothenate kinase: DOE78_00410.

Modules complete in this genome
- Valine/isoleucine biosynthesis, pyruvate => valine / 2-oxobutanoate => isoleucine (M00019)
- Pyrimidine degradation, uracil => beta-alanine, thymine => 3-aminoisobutanoate (M00046)
- Pantothenate biosynthesis, valine/L-aspartate => pantothenate (M00119)
- Coenzyme A biosynthesis, pantothenate => CoA (M00120)
